Organism: Durio zibethinus
Source: MapMan bin assignment (PLAZA 5.0)

Genes assigned to this bin (4):
Duzib041G0269, Duzib093G1509, Duzib116G0461, Duzib251G0511

MapMan bin: Solute transport > porins > outer membrane porin (OEP24)
Identifier: 24.4.4
Parent bin: Solute transport > porins
